Organism: Ascoidea rubescens DSM 1968. Proteins placed by automatic annotation (unreviewed entries).

Sub-pathway: 2-hydroxy-3-oxobutyl phosphate from D-ribulose 5-phosphate
Step 1 of 1: 3,4-dihydroxy-2-butanone-4-phosphate synthase (EC 4.1.99.12). Genes: ASCRUDRAFT_75969 (A0A1D2VI42)
  D-ribulose 5-phosphate = (2S)-2-hydroxy-3-oxobutyl phosphate + formate + H(+) [RHEA:18457]

Sub-pathway: riboflavin from 2-hydroxy-3-oxobutyl phosphate and 5-amino-6-(D-ribitylamino)uracil
Step 1 of 2: 6,7-dimethyl-8-ribityllumazine synthase (EC 2.5.1.78). Genes: ASCRUDRAFT_81653 (A0A1D2VF44), ASCRUDRAFT_71255 (A0A1D2VFD3)
  (2S)-2-hydroxy-3-oxobutyl phosphate + 5-amino-6-(D-ribitylamino)uracil = 6,7-dimethyl-8-(1-D-ribityl)lumazine + phosphate + 2 H2O + H(+) [RHEA:26152]

Pathway: riboflavin biosynthesis (cofactor biosynthesis) in Ascoidea rubescens DSM 1968.
